Organism: Mus musculus (translated from human by orthology)
Evidence: text mining, prediction, high-throughput screens or automatic expansion of pathway diagrams; not curated as such by hand

Text-mined or predicted regulation:
Transcription factors without a cited paper, each regulates transcription of [this gene product]: Cebpa, Ctcf, E2f4, Egr1, Ets1, Fos, Stat1, Tfap2c, Tp53, Znf263 [PAZAR, DoRothEA confidence D]; Hnf4a [JASPAR, PAZAR, DoRothEA confidence C]; Tgif2 [ReMap, DoRothEA confidence D]; Zbtb11 [ARACNe-GTEx, ReMap, DoRothEA confidence C]

Target: Ap1ar
Identifier: E9PYF7